One subsystem of Path2Models BMID000000140329, a genome-scale metabolic model of Listeria welshimeri serovar 6b (strain ATCC 35897 / DSM 20650 / SLCC5334): 6 reactions.
The model assigns no subsystems; reactions are grouped by the KEGG pathway of their KEGG reaction, so a group may be only a fragment of its pathway. Arrows are two-way because the pipeline did not curate directions.

1. 4,5:9,10-diseco-3-hydroxy-5,9,17-trioxoandrosta-1(10),2-diene-4-oate hydrolase ( (2Z,4Z)-2-hydroxyhexa-2,4-dienoate-forming), EC 3.7.1.17
   H2O + 3-Hydroxy-5,9,17-trioxo-4,5:9,10-disecoandrosta-1(10),2-dien-4-oate <=> H(+) + 2-Hydroxy-cis-hex-2,4-dienoate + 9,17-dioxo-1,2,3,4,10,19-hexanorandrostan-5-oate  (intracellular)

2. 3,4-Dihydroxy-9,10-secoandrosta-1,3,5(10)-triene-9,17-dione:oxygen 4,5-oxidoreductase (decyclizing), EC 1.13.11.25
   H(+) + 3-Hydroxy-5,9,17-trioxo-4,5:9,10-disecoandrosta-1(10),2-dien-4-oate <=> 3,4-dihydroxy-9,10-secoandrosta-1,3,5(10)-triene-9,17-dione + dioxygen  (intracellular)

3. 3-hydroxy-9,10-secoandrosta-1,3,5(10)-triene-9,17-dione,FMNH2:oxygen oxidoreductase, EC 1.14.14.12
   H(+) + H2O + 3,4-dihydroxy-9,10-secoandrosta-1,3,5(10)-triene-9,17-dione + flavin mononucleotide <=> FMNH2 + dioxygen + 3-hydroxy-9,10-secoandrosta-1,3,5(10)-triene-9,17-dione  (intracellular)

4. R09885
   3-hydroxy-9,10-secoandrosta-1,3,5(10)-triene-9,17-dione <=> 9alpha-hydroxyandrosta-1,4-diene-3,17-dione  (intracellular)

5. androsta-1,4-diene-3,17-dione,NADH:oxygen oxidoreductase (9alpha-hydroxylating), EC 1.14.13.142
   H2O + 9alpha-hydroxyandrosta-1,4-diene-3,17-dione + NAD(+) <=> H(+) + NADH(2-) + androsta-1,4-diene-3,17-dione + dioxygen  (intracellular)

6. androstenedione:acceptor Delta1-oxidoreductase, EC 1.3.99.4
   androstenedione + an oxidized electron acceptor <=> AH2 + androsta-1,4-diene-3,17-dione  (intracellular)

Subsystem: Steroid degradation